Pathway: Monobactam biosynthesis - Aequorivita marisscotiae
KEGG pathway aequ00261
Organism: Aequorivita marisscotiae (Prokaryotes > Bacteria > Bacteroidota > Aequorivita)
Genes are placed on KEGG's reference pathway by orthology. The organism may not use every step.
Only part of this genome's gene assignments is listed here.
Class: Metabolism > Biosynthesis of other secondary metabolites

Monobactams are beta-lactam antibiotics containing a monocyclic beta-lactam nucleus, which is structurally different from penicillin and cephalosporin core structures with another fused ring. This diagram shows biosynthesis of nocardicin A, a naturally occurring monobactam, via the pentapeptide formed by condensation of L-4-hydroxyphenylglycine (L-pHPG), L-arginine and L-serine. Other naturally occurring monobactams are also shown but the biosynthetic pathway is not yet fully characterized. Sulfazecin and other 3-aminomonobactamic acid derivatives are derived from serine or threonine, and tabtoxinine-beta-lactam is a phytotoxin. Aztreonam, a synthetic monobactam originally isolated as SQ 26,180 from Chromobacterium violaceum, is the first clinically used monobactam.

Reactions
* Sulfate => Adenylyl sulfate. ATP + Sulfate <=> Diphosphate + Adenylyl sulfate (R00529, EC 2.7.7.4). Catalysed by sulfate adenylyltransferase subunit 1: QCQ61_13545; sulfate adenylyltransferase subunit 2: cysD (QCQ61_13555).
* Pyruvate + L-Aspartate 4-semialdehyde => (2S,4S)-4-Hydroxy-2,3,4,5-tetrahydrodipicolinate. L-Aspartate 4-semialdehyde + Pyruvate <=> (2S,4S)-4-Hydroxy-2,3,4,5-tetrahydrodipicolinate + H2O (R10147, EC 4.3.3.7). Catalysed by 4-hydroxy-tetrahydrodipicolinate synthase: dapA (QCQ61_15445).
* (2S,4S)-4-Hydroxy-2,3,4,5-tetrahydrodipicolinate => 2,3,4,5-Tetrahydrodipicolinate. 2,3,4,5-Tetrahydrodipicolinate + NAD+ + H2O <=> (2S,4S)-4-Hydroxy-2,3,4,5-tetrahydrodipicolinate + NADH + H+ (R04198, EC 1.17.1.8). Catalysed by 4-hydroxy-tetrahydrodipicolinate reductase: dapB (QCQ61_09795).
* (2S,4S)-4-Hydroxy-2,3,4,5-tetrahydrodipicolinate => 2,3,4,5-Tetrahydrodipicolinate. 2,3,4,5-Tetrahydrodipicolinate + NADP+ + H2O <=> (2S,4S)-4-Hydroxy-2,3,4,5-tetrahydrodipicolinate + NADPH + H+ (R04199, EC 1.17.1.8). Catalysed by 4-hydroxy-tetrahydrodipicolinate reductase: dapB.

Other genes on the map
* QCQ61_04290: aspartate-semialdehyde dehydrogenase [K00133; EC 1.2.1.11]
